Formaldehyde assimilation via RuMP pathway in Fictibacillus enclensis

Class: One-carbon metabolism. Proteins placed by automatic annotation (unreviewed entries).

Sub-pathway: D-fructose 6-phosphate from D-ribulose 5-phosphate and formaldehyde
Step 1 of 2: 3-hexulose-6-phosphate synthase (EC 4.1.2.43). Genes: AS030_11825 (A0A0V8J8A9)
  D-ribulose 5-phosphate + formaldehyde = D-arabino-hex-3-ulose 6-phosphate [RHEA:25201]
